Organism: Saccharomyces cerevisiae S288C
Source: YeastCyc 27.5
This pathway was predicted computationally in this organism.

Reaction steps:
1. coenzyme A + oxalate + ATP => oxalyl-CoA + diphosphate + AMP (EC 6.2.1.8)
   enzyme: oxalate--CoA ligase, encoded by AAE3 (YBR222C); cofactors: Mg2+; Km oxalate 20 µM; evidence: experimental, PMID 24291261
2. H+ + oxalyl-CoA => CO2 + formyl-CoA (EC 4.1.1.8)
   enzyme: oxalyl-CoA decarboxylase, encoded by YEL020C; evidence: computational, PMID 24291261
3. H2O + formyl-CoA => H+ + formate + coenzyme A (EC 3.1.2.10)
   no enzyme is linked to this step in the database
4. formate + NAD+ <=> CO2 + NADH (EC 1.17.1.9)
   enzyme: formate dehydrogenases, encoded by FDH1 (YOR388C)

Genes (3): PCS60, PXP1, FDH1

Pathway name: oxalate degradation VI

Identifier: PWY-7985
Pathway class: Oxalate Degradation
Evidence: computational
